Organism: Glycine max
Source: MapMan bin assignment (MapMan store resource 533)

Genes assigned to this bin (3):
- glyma.17g042700
- LOC121172768 (chromatin structure-remodeling complex protein BSH)
- SNF5 (chromatin structure-remodeling complex protein BSH-like)

MapMan bin: Chromatin organisation > nucleosome remodeling > SWI/SNF chromatin remodeling complexes > core modules > component BSH
Identifier: 12.4.1.1.5
Parent bin: Chromatin organisation > nucleosome remodeling > SWI/SNF chromatin remodeling complexes > core modules
